D-ribose degradation in Pseudolysinimonas yzui

Class: Carbohydrate metabolism. Proteins placed by automatic annotation (unreviewed entries).

Sub-pathway: D-ribose 5-phosphate from beta-D-ribopyranose
Step 2 of 2: ribokinase (EC 2.7.1.15). Genes: rbsK (GCM10011600_04130, A0A8J3GNB6), rbsK (GCM10011600_26000, A0A8J3GSF8), rbsK (GCM10011600_12460, A0A8J3M067)
  D-ribose + ATP = D-ribose 5-phosphate + ADP + H(+) [RHEA:13697]
